(R)-pantothenate biosynthesis in Flavobacterium petrolei

Class: Cofactor biosynthesis. Proteins placed by automatic annotation (unreviewed entries).

Sub-pathway: (R)-pantoate from 3-methyl-2-oxobutanoate
Step 1 of 2: 3-methyl-2-oxobutanoate hydroxymethyltransferase (EC 2.1.2.11). Genes: panB (DR871_009240, A0A482TQY7)
  (6R)-5,10-methylene-5,6,7,8-tetrahydrofolate + 3-methyl-2-oxobutanoate + H2O = 2-dehydropantoate + (6S)-5,6,7,8-tetrahydrofolate [RHEA:11824]
Step 2 of 2: 2-dehydropantoate 2-reductase (EC 1.1.1.169). Genes: DR871_008360 (A0A482TXE1)
  (R)-pantoate + NADP(+) = 2-dehydropantoate + NADPH + H(+) [RHEA:16233]

Sub-pathway: beta-alanine from L-aspartate
Step 1 of 1: aspartate 1-decarboxylase (EC 4.1.1.11). Genes: panD (DR871_004955, A0A482TKW3)
  L-aspartate + H(+) = beta-alanine + CO2 [RHEA:19497]

Sub-pathway: (R)-pantothenate from (R)-pantoate and beta-alanine
Step 1 of 1: pantoate--beta-alanine ligase (AMP-forming) (EC 6.3.2.1). Genes: panC (DR871_004960, A0A482U0Z8)
  (R)-pantoate + beta-alanine + ATP = (R)-pantothenate + AMP + diphosphate + H(+) [RHEA:10912]
